Peptidoglycan biosynthesis in Bacteroides salyersiae CL02T12C01

Class: Cell wall biogenesis. Proteins placed by automatic annotation (unreviewed entries).

Member: D-alanine--D-alanine ligase (EC 6.3.2.4). Genes: ddl (HMPREF1071_01146, I8YY88)
  2 D-alanine + ATP = D-alanyl-D-alanine + ADP + phosphate + H(+) [RHEA:11224]
Member: UDP-N-acetylmuramate dehydrogenase (EC 1.3.1.98). Genes: murB (HMPREF1071_04007, I9HC63)
  UDP-N-acetyl-alpha-D-muramate + NADP(+) = UDP-N-acetyl-3-O-(1-carboxyvinyl)-alpha-D-glucosamine + NADPH + H(+) [RHEA:12248]
Member: glutamate racemase (EC 5.1.1.3). Genes: murI (HMPREF1071_01135, I9TEF1)
  L-glutamate = D-glutamate [RHEA:12813]
Member: UDP-N-acetylmuramoyl-L-alanine--D-glutamate ligase (EC 6.3.2.9). Genes: murD (HMPREF1071_01328, I8YV57)
  UDP-N-acetyl-alpha-D-muramoyl-L-alanine + D-glutamate + ATP = UDP-N-acetyl-alpha-D-muramoyl-L-alanyl-D-glutamate + ADP + phosphate + H(+) [RHEA:16429]
Member: UDP-N-acetylglucosamine 1-carboxyvinyltransferase (EC 2.5.1.7). Genes: murA (HMPREF1071_04359, I9SK20)
  phosphoenolpyruvate + UDP-N-acetyl-alpha-D-glucosamine = UDP-N-acetyl-3-O-(1-carboxyvinyl)-alpha-D-glucosamine + phosphate [RHEA:18681]
Member: UDP-N-acetylmuramate--L-alanine ligase (EC 6.3.2.8). Genes: murC (HMPREF1071_01331, I9TDI6)
  UDP-N-acetyl-alpha-D-muramate + L-alanine + ATP = UDP-N-acetyl-alpha-D-muramoyl-L-alanine + ADP + phosphate + H(+) [RHEA:23372]
Member: UDP-N-acetylmuramoyl-L-alanyl-D-glutamate--2,6-diaminopimelate ligase (EC 6.3.2.13). Genes: murE (HMPREF1071_01326, I9TDI2)
  UDP-N-acetyl-alpha-D-muramoyl-L-alanyl-D-glutamate + meso-2,6-diaminopimelate + ATP = UDP-N-acetyl-alpha-D-muramoyl-L-alanyl-gamma-D-glutamyl-meso-2,6-diaminopimelate + ADP + phosphate + H(+) [RHEA:23676]
Member: peptidoglycan glycosyltransferase (EC 2.4.99.28). Genes: mtgA (HMPREF1071_02867, I9SZC5)
  [GlcNAc-(1->4)-Mur2Ac(oyl-L-Ala-gamma-D-Glu-L-Lys-D-Ala-D-Ala)](n)-di-trans,octa-cis-undecaprenyl diphosphate + beta-D-GlcNAc-(1->4)-Mur2Ac(oyl-L-Ala-gamma-D-Glu-L-Lys-D-Ala-D-Ala)-di-trans,octa-cis-undecaprenyl diphosphate = [GlcNAc-(1->4)-Mur2Ac(oyl-L-Ala-gamma-D-Glu-L-Lys-D-Ala-D-Ala)](n+1)-di-trans,octa-cis-undecaprenyl diphosphate + di-trans,octa-cis-undecaprenyl diphosphate + H(+) [RHEA:23708]
Member: UDP-N-acetylmuramoyl-tripeptide--D-alanyl-D-alanine ligase (EC 6.3.2.10). Genes: murF (HMPREF1071_01183, I9I3Y6)
  D-alanyl-D-alanine + UDP-N-acetyl-alpha-D-muramoyl-L-alanyl-gamma-D-glutamyl-meso-2,6-diaminopimelate + ATP = UDP-N-acetyl-alpha-D-muramoyl-L-alanyl-gamma-D-glutamyl-meso-2,6-diaminopimeloyl-D-alanyl-D-alanine + ADP + phosphate + H(+) [RHEA:28374]
Member: phospho-N-acetylmuramoyl-pentapeptide-transferase (EC 2.7.8.13). Genes: mraY (HMPREF1071_01327, I9I2B5)
  UDP-N-acetyl-alpha-D-muramoyl-L-alanyl-gamma-D-glutamyl-meso-2,6-diaminopimeloyl-D-alanyl-D-alanine + di-trans,octa-cis-undecaprenyl phosphate = di-trans,octa-cis-undecaprenyl diphospho-N-acetyl-alpha-D-muramoyl-L-alanyl-D-glutamyl-meso-2,6-diaminopimeloyl-D-alanyl-D-alanine + UMP [RHEA:28386]
Member: undecaprenyldiphospho-muramoylpentapeptide beta-N-acetylglucosaminyltransferase (EC 2.4.1.227). Genes: murG (HMPREF1071_01330, I8YWM2)
  di-trans,octa-cis-undecaprenyl diphospho-N-acetyl-alpha-D-muramoyl-L-alanyl-D-glutamyl-meso-2,6-diaminopimeloyl-D-alanyl-D-alanine + UDP-N-acetyl-alpha-D-glucosamine = di-trans,octa-cis-undecaprenyl diphospho-[N-acetyl-alpha-D-glucosaminyl-(1->4)]-N-acetyl-alpha-D-muramoyl-L-alanyl-D-glutamyl-meso-2,6-diaminopimeloyl-D-alanyl-D-alanine + UDP + H(+) [RHEA:31227]
Other members. Genes: HMPREF1071_00369 (I9TLS4)
